Vesicle trafficking > post-Golgi trafficking > target membrane fusion > membrane fusion complexes > R-type SNARE longin components > YKT6-group component
Acer truncatum, MapMan bin assignment (PLAZA 5.0)

Identifier: 22.3.5.1.5.2
Parent bin: Vesicle trafficking > post-Golgi trafficking > target membrane fusion > membrane fusion complexes > R-type SNARE longin components

Genes assigned to this bin (1):
- Atru.chr7.157
